Atrazine degradation in Sulfuriferula multivorans

Class: Xenobiotic degradation. Proteins placed by automatic annotation (unreviewed entries).

Sub-pathway: biuret from cyanurate
Step 1 of 1: cyanuric acid amidohydrolase (EC 3.5.2.15). Genes: SFMTTN_2204 (A0A401JFH8)
  cyanurate + H2O = 1-carboxybiuret + H(+) [RHEA:70363]
